A KEGG organism pathway
Organism: Corynebacterium pseudodiphtheriticum (Prokaryotes > Bacteria > Actinomycetota > Corynebacterium)
The steps and any description are KEGG's general ones. This genome's genes are matched to them by orthology.
Only part of this genome's gene assignments is listed here.

[Reaction sequence 1]
(1) Pyruvate => (S)-2-Acetolactate. (S)-2-Acetolactate + CO2 <=> 2 Pyruvate (R00226, EC 2.2.1.6). Catalysed by acetolactate synthase I/II/III large subunit: L9H27_04575, L9H27_08310; acetolactate synthase I/III small subunit: ilvN (L9H27_04580).
(2) (S)-2-Acetolactate <=> 3-Hydroxy-3-methyl-2-oxobutanoic acid (R05071, EC 1.1.1.86). Catalysed by ketol-acid reductoisomerase: ilvC (L9H27_04585).
(3) 3-Hydroxy-3-methyl-2-oxobutanoic acid <=> (R)-2,3-Dihydroxy-3-methylbutanoate. (R)-2,3-Dihydroxy-3-methylbutanoate + NADP+ <=> 3-Hydroxy-3-methyl-2-oxobutanoic acid + NADPH + H+ (R04440, EC 1.1.1.86). Catalysed by ketol-acid reductoisomerase: ilvC.
- Alternative to steps 2-3: (S)-2-Acetolactate => (R)-2,3-Dihydroxy-3-methylbutanoate. (R)-2,3-Dihydroxy-3-methylbutanoate + NADP+ <=> (S)-2-Acetolactate + NADPH + H+ (R04439, EC 1.1.1.86). Catalysed by ketol-acid reductoisomerase: ilvC.
(4) (R)-2,3-Dihydroxy-3-methylbutanoate => 3-Methyl-2-oxobutanoic acid. (R)-2,3-Dihydroxy-3-methylbutanoate <=> 3-Methyl-2-oxobutanoic acid + H2O (R04441, EC 4.2.1.9). Catalysed by dihydroxy-acid dehydratase: ilvD (L9H27_04560).
(5) 3-Methyl-2-oxobutanoic acid => L-Valine. L-Valine + 2-Oxoglutarate <=> 3-Methyl-2-oxobutanoic acid + L-Glutamate (R01214, EC 2.6.1.42). Catalysed by branched-chain amino acid aminotransferase: L9H27_07280.
(6) New starting compound: 2-Oxobutanoate => (S)-2-Aceto-2-hydroxybutanoate. Pyruvate + 2-Oxobutanoate <=> (S)-2-Aceto-2-hydroxybutanoate + CO2 (R08648, EC 2.2.1.6). Catalysed by acetolactate synthase I/II/III large subunit: L9H27_04575, L9H27_08310; acetolactate synthase I/III small subunit: ilvN.
(7) (S)-2-Aceto-2-hydroxybutanoate <=> (R)-3-Hydroxy-3-methyl-2-oxopentanoate (R05069, EC 1.1.1.86). Catalysed by ketol-acid reductoisomerase: ilvC.
(8) (R)-3-Hydroxy-3-methyl-2-oxopentanoate <=> (R)-2,3-Dihydroxy-3-methylpentanoate. (R)-2,3-Dihydroxy-3-methylpentanoate + NADP+ <=> (R)-3-Hydroxy-3-methyl-2-oxopentanoate + NADPH + H+ (R05068, EC 1.1.1.86). Catalysed by ketol-acid reductoisomerase: ilvC.
(9) (R)-2,3-Dihydroxy-3-methylpentanoate => (S)-3-Methyl-2-oxopentanoic acid. (R)-2,3-Dihydroxy-3-methylpentanoate <=> (S)-3-Methyl-2-oxopentanoic acid + H2O (R05070, EC 4.2.1.9). Catalysed by dihydroxy-acid dehydratase: ilvD.
(10) (S)-3-Methyl-2-oxopentanoic acid => L-Isoleucine. L-Isoleucine + 2-Oxoglutarate <=> (S)-3-Methyl-2-oxopentanoic acid + L-Glutamate (R02199, EC 2.6.1.42). Catalysed by branched-chain amino acid aminotransferase: L9H27_07280.

[Reaction sequence 2]
(1) 3-Methyl-2-oxobutanoic acid + Acetyl-CoA => alpha-Isopropylmalate. alpha-Isopropylmalate + CoA <=> Acetyl-CoA + 3-Methyl-2-oxobutanoic acid + H2O (R01213, EC 2.3.3.13). Catalysed by 2-isopropylmalate synthase: leuA (L9H27_09500).
(2) alpha-Isopropylmalate <=> (2R,3S)-3-Isopropylmalate. alpha-Isopropylmalate <=> 2-Isopropylmaleate + H2O (R03968, EC 4.2.1.33). Catalysed by 3-isopropylmalate/(R)-2-methylmalate dehydratase large subunit: leuC (L9H27_04695); 3-isopropylmalate/(R)-2-methylmalate dehydratase small subunit: leuD (L9H27_04700). Then: (2R,3S)-3-Isopropylmalate <=> 2-Isopropylmaleate + H2O (R04001, EC 4.2.1.33). Catalysed by 3-isopropylmalate/(R)-2-methylmalate dehydratase large subunit: leuC; 3-isopropylmalate/(R)-2-methylmalate dehydratase small subunit: leuD.
(3) (2R,3S)-3-Isopropylmalate => 4-Methyl-2-oxopentanoate. (2R,3S)-3-Isopropylmalate + NAD+ <=> (2S)-2-Isopropyl-3-oxosuccinate + NADH + H+ (R04426, EC 1.1.1.85). Catalysed by 3-isopropylmalate dehydrogenase: L9H27_04615. Then: 4-Methyl-2-oxopentanoate + CO2 <=> (2S)-2-Isopropyl-3-oxosuccinate (R01652). Non-enzymatic.

[Reaction sequence 3 (genes listed for only part of it)]
(1) Pyruvate => (R)-2-Methylmalate. Reaction R07399.
(2) (R)-2-Methylmalate => 2-Methylmaleate. (R)-2-Methylmalate <=> 2-Methylmaleate + H2O (R03896, EC 4.2.1.35). Catalysed by 3-isopropylmalate/(R)-2-methylmalate dehydratase large subunit: leuC; 3-isopropylmalate/(R)-2-methylmalate dehydratase small subunit: leuD.
(3) 2-Methylmaleate => D-erythro-3-Methylmalate. 2-Methylmaleate + H2O <=> D-erythro-3-Methylmalate (R03898, EC 4.2.1.35). Catalysed by 3-isopropylmalate/(R)-2-methylmalate dehydratase large subunit: leuC; 3-isopropylmalate/(R)-2-methylmalate dehydratase small subunit: leuD.
(4) D-erythro-3-Methylmalate => 2-Oxobutanoate. 2-Oxobutanoate + CO2 + NADH + H+ <=> D-erythro-3-Methylmalate + NAD+ (R00994, EC 1.1.1.85). Catalysed by 3-isopropylmalate dehydrogenase: L9H27_04615.

[Further reactions]
- L-Threonine => 2-Oxobutanoate. L-Threonine <=> 2-Oxobutanoate + Ammonia (R00996, EC 4.3.1.19). Catalysed by threonine dehydratase: ilvA (L9H27_06845).
- 3-Methyl-2-oxobutanoic acid <=> L-Valine. L-Valine + Pyruvate <=> 3-Methyl-2-oxobutanoic acid + L-Alanine (R01215, EC 2.6.1.66). Catalysed by alanine-synthesizing transaminase: L9H27_01415.
- L-Leucine <=> 4-Methyl-2-oxopentanoate. L-Leucine + 2-Oxoglutarate <=> 4-Methyl-2-oxopentanoate + L-Glutamate (R01090, EC 2.6.1.42). Catalysed by branched-chain amino acid aminotransferase: L9H27_07280.

Name of this pathway: Valine, leucine and isoleucine biosynthesis - Corynebacterium pseudodiphtheriticum
KEGG pathway cpsp00290
Class: Metabolism > Amino acid metabolism

[Modules complete in this genome]
- Valine/isoleucine biosynthesis, pyruvate => valine / 2-oxobutanoate => isoleucine (M00019)
- Isoleucine biosynthesis, threonine => 2-oxobutanoate => isoleucine (M00570)
- Leucine biosynthesis, 2-oxoisovalerate => 2-oxoisocaproate (M00432)
